# Bacterial secretion system - Candidatus Fermentimicrarchaeum limneticum
KEGG pathway flt03070
Organism: Candidatus Fermentimicrarchaeum limneticum (Prokaryotes > Archaea > Microcaldota > Fermentimicrarchaeum)
Genes are placed on KEGG's reference pathway by orthology. The organism may not use every step.
Class: Environmental Information Processing > Membrane transport

Gram-negative bacteria secrete a wide range of proteins whose functions include biogenesis of organelles, such as pilli and flagella, nutrient acquisition, virulence, and efflux of drugs and other toxins. Six distinct secretion systems have been shown to mediate protein export through the inner and outer membranes of Gram-negative bacteria. These pathways are highly conserved throughout the Gram-negative bacterial species. In Gram-positive bacteria, secreted proteins are commonly translocated across the single membrane by the Sec pathway or the two-arginine (Tat) pathway.

## Genes
* Sv326_0234: Preprotein translocase subunit SecD [K03072]
* Sv326_0233: Preprotein translocase subunit SecF [K03074]
* Sv326_0840: Protein translocase subunit SecY [K03076]
* Sv326_1167: Signal recognition particle receptor FtsY [K03110]
* Sv326_1146: Signal recognition particle protein Ffh [K03106; EC 3.6.5.4]
